One subsystem of EMBL GEMs Nocardia tenerifensis NBRC 101015, a genome-scale metabolic model of Nocardia tenerifensis NBRC 101015: 5 reactions and 3 genes.
The model file names no subsystems; reactions are grouped by the subsystem or pathway that their identifiers have in BiGG, VMH, KEGG or MetaCyc, so a group may be only a fragment of its pathway.

reaction | equation | compartment | EC | gene rule | PMID
3-hydroxyacyl-CoA dehydratase (3-hydroxyisobutyryl-CoA) (mitochondria) | H2O + 2-Methylprop-2-enoyl-CoA -> (S)-3-Hydroxyisobutyryl-CoA | cytosol | 4.2.1.17 | - | -
2 Methylprop 2 enoyl CoA  2 Methylbut 2 enoyl CoA | H2O + Trans-2-Methylbut-2-enoyl-CoA <-> (S)-3-Hydroxy-2-methylbutyryl-CoA | cytosol | 4.2.1.17 | WP_040730457.1 or WP_040733045.1 | -
3 hydroxyacyl CoA dehydrogenase  2 Methylacetoacetyl CoA | NAD+ + (S)-3-Hydroxy-2-methylbutyryl-CoA <-> H+ + NADH + 2-Methyl-3-acetoacetyl-CoA | cytosol | 1.1.1.35 | - | -
2-Methylacetyl-CoA thiolase | CoA + 2-Methyl-3-acetoacetyl-CoA -> Acetyl-CoA + Propanoyl-CoA | cytosol | 2.3.1.9 | WP_040738733.1 | -
2-oxoisovalerate dehydrogenase (acylating; 3-methyl-2-oxopentanoate) | (S)-3-Methyl-2-oxopentanoate + CoA + NAD+ -> CO2 + NADH + 2-Methylbutanoyl-CoA | cytosol | 1.2.1.25 | - | -

Genes: WP_040730457.1, WP_040733045.1, WP_040738733.1

Subsystem: Valine, leucine and isoleucine degradation